# B cell receptor signaling pathway - Colobus angolensis palliatus (Angola colobus)
KEGG pathway cang04662
Organism: Colobus angolensis palliatus (Angola colobus) (Eukaryotes > Animals > Mammals > Primates)
The steps and any description are KEGG's general ones. This genome's genes are matched to them by orthology.
Class: Organismal Systems > Immune system

## Interactions and regulation (reference wiring, genes placed by orthology)
  Key: -> activation, -| inhibition, => induced expression, =| repressed expression, --- binding, -+- dissociation, ..> indirect effect, -/- lost interaction, ... state change.
  105509184 [IGH] group (105509184 [IGH], 105525086 [IGH], 105525098 [IGH], 105525110 [IGH], 105525116 [IGH]) -> LYN
  LYN phosphorylates CD79A, CD79B, BTK, SYK and CD19
  LYN -> DAPP1 (phosphorylation)
  LYN -> BANK1
  SYK phosphorylates BLNK and PLCG2
  SYK -> PIK3AP1 (phosphorylation)
  BLNK --- BTK; GRB2
  BTK phosphorylates PLCG2
  PLCG2 --- BLNK
  PLCG2 is linked to RASGRP3 and PRKCB via Diacylglycerol
  PLCG2 -> D-myo-Inositol 1,4,5-trisphosphate
  PRKCB -> CARD11 (phosphorylation)
  RASGRP3 -> HRAS group (HRAS, KRAS, NRAS, 105504520 [NRAS])
  HRAS group ..> FOS/JUN
  HRAS group -> RAF1
  RAF1 -> MAP2K1/MAP2K2 (phosphorylation)
  MAP2K1/MAP2K2 -> MAPK3/MAPK1 (phosphorylation)
  MAPK3/MAPK1 -> FOS/JUN (phosphorylation)
  GRB2 --- SOS1/SOS2
  SOS1/SOS2 -> RASGRP3
  PIK3AP1 --- PIK3CD group (PIK3CD, PIK3CB, PIK3CA, PIK3R2, PIK3R3, PIK3R1)
  PIK3CD group is linked to AKT1/AKT2/AKT3 via Phosphatidylinositol-3,4,5-trisphosphate
  AKT1/AKT2/AKT3 -| GSK3B (phosphorylation)
  AKT1/AKT2/AKT3 phosphorylates the complex of IKBKB + IKBKG + CHUK
  DAPP1 -> RAC1 group (RAC1, RAC2, RAC3, 105514391 [RAC1])
  BANK1 --- PLCG2
  CD19 -> PIK3CD group; VAV2/VAV3/VAV1
  PTPN6 --- LILRB4 group (LILRB4, LILRA4, LILRA6, LILRA5, 105504880 [LILR], 105504881 [LILR], 105504899 [LILR], 105504904 [LILR], 105504905 [LILR]); CD22; CD72
  PTPN6 -| BTK; SYK (dephosphorylation)
  BLK --- BANK1
  BLK -> PLCG2 (phosphorylation)
  VAV2/VAV3/VAV1 --- BLNK
  VAV2/VAV3/VAV1 -> RAC1 group
  Calcium cation -> PPP3CB group (PPP3CB, PPP3CC, PPP3CA, PPP3R2)
  PPP3CB group dephosphorylates NFATC2/NFATC1/NFATC3
  INPP5D/INPPL1 --- FCGR2B
  INPP5D/INPPL1 -| Phosphatidylinositol-3,4,5-trisphosphate (dephosphorylation)
  the complex of MALT1 + BCL10 + CARD11 -> IKBKG (ubiquitination)
  IKBKB phosphorylates NFKBIB/NFKBIA/NFKBIE
  NFKBIB/NFKBIA/NFKBIE -+- NFKB1/RELA

## Genes
  PIK3CD (105507333): phosphatidylinositol 4,5-bisphosphate 3-kinase catalytic subunit delta isoform [K00922; EC 2.7.1.153]
  PIK3CB (105523405): phosphatidylinositol 4,5-bisphosphate 3-kinase catalytic subunit beta isoform [K00922; EC 2.7.1.153]
  PIK3CA (105523708): phosphatidylinositol 4,5-bisphosphate 3-kinase catalytic subunit alpha isoform [K00922; EC 2.7.1.153]
  NFKB1 (105512675): nuclear factor NF-kappa-B p105 subunit [K02580]
  NFKBIB (105519218): NF-kappa-B inhibitor beta [K02581]
  PIK3R2 (105500411): phosphatidylinositol 3-kinase regulatory subunit beta [K02649]
  PIK3R3 (105515019): phosphatidylinositol 3-kinase regulatory subunit gamma isoform X1 [K02649]
  PIK3R1 (105524169): phosphatidylinositol 3-kinase regulatory subunit alpha isoform X1 [K02649]
  HRAS (105503192): GTPase HRas isoform X1 [K02833]
  GSK3B (105510739): glycogen synthase kinase-3 beta isoform X1 [K03083; EC 2.7.11.26]
  INPP5D (105518857): LOW QUALITY PROTEIN: phosphatidylinositol 3,4,5-trisphosphate 5-phosphatase 1 [K03084; EC 3.1.3.86]
  SOS1 (105507449): son of sevenless homolog 1 [K03099]
  SOS2 (105522392): son of sevenless homolog 2 isoform X1 [K03099]
  CR2 (105508888): complement receptor type 2 isoform X1 [K04012]
  PPP3CB (105501948): serine/threonine-protein phosphatase 2B catalytic subunit beta isoform isoform X1 [K04348; EC 3.1.3.16]
  PPP3CC (105510183): serine/threonine-protein phosphatase 2B catalytic subunit gamma isoform isoform X1 [K04348; EC 3.1.3.16]
  PPP3CA (105512672): serine/threonine-protein phosphatase 2B catalytic subunit alpha isoform isoform X1 [K04348; EC 3.1.3.16]
  GRB2 (105513930): growth factor receptor-bound protein 2 [K04364]
  RAF1 (105519101): RAF proto-oncogene serine/threonine-protein kinase isoform X1 [K04366; EC 2.7.11.1]
  MAP2K1 (105510526): dual specificity mitogen-activated protein kinase kinase 1 [K04368; EC 2.7.12.2]
  MAP2K2 (105512832): dual specificity mitogen-activated protein kinase kinase 2 [K04369; EC 2.7.12.2]
  MAPK3 (105505634): mitogen-activated protein kinase 3 isoform X1 [K04371; EC 2.7.11.24]
  MAPK1 (105515489): mitogen-activated protein kinase 1 [K04371; EC 2.7.11.24]
  FOS (105517139): proto-oncogene c-Fos isoform X1 [K04379]
  RAC1 (105506322): ras-related C3 botulinum toxin substrate 1 [K04392]
  105514391: ras-related C3 botulinum toxin substrate 1-like [K04392]
  NFATC1 (105506313): nuclear factor of activated T-cells, cytoplasmic 1 [K04446]
  JUN (105511418): transcription factor AP-1 [K04448]
  AKT1 (105518411): RAC-alpha serine/threonine-protein kinase isoform X1 [K04456; EC 2.7.11.1]
  AKT2 (105519178): RAC-beta serine/threonine-protein kinase [K04456; EC 2.7.11.1]
  AKT3 (105521497): RAC-gamma serine/threonine-protein kinase isoform X1 [K04456; EC 2.7.11.1]
  CHUK (105507149): inhibitor of nuclear factor kappa-B kinase subunit alpha [K04467; EC 2.7.11.10]
  NFKBIA (105500419): NF-kappa-B inhibitor alpha [K04734]
  RELA (105512156): transcription factor p65 [K04735]
  PTPN6 (105519073): tyrosine-protein phosphatase non-receptor type 6 isoform X1 [K05697; EC 3.1.3.48]
  VAV2 (105504134): guanine nucleotide exchange factor VAV [K05730]
  VAV3 (105506919): guanine nucleotide exchange factor VAV [K05730]
  VAV1 (105512960): guanine nucleotide exchange factor VAV [K05730]
  LYN (105508677): tyrosine-protein kinase Lyn isoform X1 [K05854; EC 2.7.10.2]
  SYK (105516007): tyrosine-protein kinase SYK isoform X1 [K05855; EC 2.7.10.2]
  PLCG2 (105511970): 1-phosphatidylinositol 4,5-bisphosphate phosphodiesterase gamma-2 [K05859; EC 3.1.4.11]
  NFKBIE (105524887): LOW QUALITY PROTEIN: NF-kappa-B inhibitor epsilon [K05872]
  PPP3R2 (105518142): calcineurin subunit B type 2 [K06268]
  CD19 (105505618): B-lymphocyte antigen CD19 isoform X1 [K06465]
  CD22 (105515944): B-cell receptor CD22 isoform X1 [K06467]
  CD72 (105517782): B-cell differentiation antigen CD72 [K06504]
  CD79A (105507863): B-cell antigen receptor complex-associated protein alpha chain isoform X1 [K06506]
  CD79B (105515979): B-cell antigen receptor complex-associated protein beta chain isoform X1 [K06507]
  CD81 (105503235): CD81 antigen isoform X1 [K06508]
  LILRB4 (105504879): leukocyte immunoglobulin-like receptor subfamily B member 4 [K06512]
  105504880: LOW QUALITY PROTEIN: leukocyte immunoglobulin-like receptor subfamily A member 3 [K06512]
  105504881: leukocyte immunoglobulin-like receptor subfamily B member 1 isoform X1 [K06512]
  LILRA4 (105504889): leukocyte immunoglobulin-like receptor subfamily A member 4 [K06512]
  105504899: leukocyte immunoglobulin-like receptor subfamily B member 3 isoform X1 [K06512]
  LILRA6 (105504903): leukocyte immunoglobulin-like receptor subfamily A member 6 isoform X1 [K06512]
  105504904: leukocyte immunoglobulin-like receptor subfamily B member 2 [K06512]
  105504905: leukocyte immunoglobulin-like receptor subfamily A member 3 [K06512]
  LILRA5 (105504906): leukocyte immunoglobulin-like receptor subfamily A member 5 isoform X1 [K06512]
  105509184: putative V-set and immunoglobulin domain-containing-like protein IGHV4OR15-8 [K06856]
  105525086: putative V-set and immunoglobulin domain-containing-like protein IGHV4OR15-8 isoform X1 [K06856]
  105525098: putative V-set and immunoglobulin domain-containing-like protein IGHV4OR15-8 [K06856]
  105525110: uncharacterized protein LOC105525110 [K06856]
  105525116: uncharacterized protein LOC105525116 [K06856]
  IKBKB (105525125): inhibitor of nuclear factor kappa-B kinase subunit beta isoform X1 [K07209; EC 2.7.11.10]
  IKBKG (105527033): NF-kappa-B essential modulator [K07210]
  CARD11 (105522447): caspase recruitment domain-containing protein 11 [K07367]
  BCL10 (105521786): B-cell CLL/lymphoma 10 [K07368]
  MALT1 (105517162): mucosa-associated lymphoid tissue lymphoma translocation protein 1 [K07369; EC 3.4.22.-]
  BTK (105520681): tyrosine-protein kinase BTK isoform X1 [K07370; EC 2.7.10.2]
  BLNK (105518287): B-cell linker protein isoform X1 [K07371]
  KRAS (105515217): GTPase KRas isoform X1 [K07827]
  105504520: GTPase NRas [K07828]
  NRAS (105505387): GTPase NRas [K07828]
  RAC2 (105527808): ras-related C3 botulinum toxin substrate 2 [K07860]
  RAC3 (105527815): ras-related C3 botulinum toxin substrate 3 isoform X1 [K07861]
  BLK (105512402): tyrosine-protein kinase Blk [K08890; EC 2.7.10.2]
  DAPP1 (105512664): dual adapter for phosphotyrosine and 3-phosphotyrosine and 3-phosphoinositide [K12229]
  PIK3AP1 (105518280): phosphoinositide 3-kinase adapter protein 1 isoform X1 [K12230]
  RASGRP3 (105507492): ras guanyl-releasing protein 3 [K12362]
  FCGR2B (105519601): low affinity immunoglobulin gamma Fc region receptor II-b [K12560]
  INPPL1 (105522315): phosphatidylinositol 3,4,5-trisphosphate 5-phosphatase 2 [K15909; EC 3.1.3.86]
  NFATC2 (105518380): nuclear factor of activated T-cells, cytoplasmic 2 [K17332]
  NFATC3 (105504622): nuclear factor of activated T-cells, cytoplasmic 3 [K17333]
  PRKCB (105523456): protein kinase C beta type [K19662; EC 2.7.11.13]
  IFITM1 (105503188): interferon-induced transmembrane protein 1 isoform X1 [K19831]
  BANK1 (105512673): B-cell scaffold protein with ankyrin repeats [K26239]
